Lipid IV(A) biosynthesis in Paracoccus thiocyanatus

Class: Glycolipid biosynthesis. Proteins placed by automatic annotation (unreviewed entries).

Sub-pathway: lipid IV(A) from (3R)-3-hydroxytetradecanoyl-[acyl-carrier-protein] and UDP-N-acetyl-alpha-D-glucosamine
Step 1 of 6: acyl-[acyl-carrier-protein]--UDP-N-acetylglucosamine O-acyltransferase (EC 2.3.1.129). Genes: lpxA (DIE28_17435, A0A3D8P6V9)
  a (3R)-hydroxyacyl-[ACP] + UDP-N-acetyl-alpha-D-glucosamine = a UDP-3-O-[(3R)-3-hydroxyacyl]-N-acetyl-alpha-D-glucosamine + holo-[ACP] [RHEA:67812]
Step 2 of 6: UDP-3-O-acyl-N-acetylglucosamine deacetylase (EC 3.5.1.108). Genes: lpxC (DIE28_13075, A0A3D8PB95)
  a UDP-3-O-[(3R)-3-hydroxyacyl]-N-acetyl-alpha-D-glucosamine + H2O = a UDP-3-O-[(3R)-3-hydroxyacyl]-alpha-D-glucosamine + acetate [RHEA:67816]
Step 6 of 6: tetraacyldisaccharide 4'-kinase (EC 2.7.1.130). Genes: lpxK (DIE28_14705, A0A3D8P851)
  a lipid A disaccharide + ATP = a lipid IVA + ADP + H(+) [RHEA:67840]
